Protoporphyrin-IX biosynthesis in Penicilliopsis zonata CBS 506.65

Class: Porphyrin-containing compound metabolism. Proteins placed by automatic annotation (unreviewed entries).

Sub-pathway: 5-aminolevulinate from glycine
Step 1 of 1: 5-aminolevulinate synthase (EC 2.3.1.37). Genes: ASPZODRAFT_129162 (A0A1L9SNL3)
  succinyl-CoA + glycine + H(+) = 5-aminolevulinate + CO2 + CoA [RHEA:12921]

Sub-pathway: coproporphyrinogen-III from 5-aminolevulinate
Step 1 of 4: porphobilinogen synthase (EC 4.2.1.24). Genes: ASPZODRAFT_85735 (A0A1L9ST95)
  2 5-aminolevulinate = porphobilinogen + 2 H2O + H(+) [RHEA:24064]
Step 2 of 4: hydroxymethylbilane synthase (EC 2.5.1.61). Genes: ASPZODRAFT_162818 (A0A1L9SUM4)
  4 porphobilinogen + H2O = hydroxymethylbilane + 4 NH4(+) [RHEA:13185]
Step 4 of 4: uroporphyrinogen decarboxylase (EC 4.1.1.37). Genes: ASPZODRAFT_64029 (A0A1L9SL35)
  uroporphyrinogen III + 4 H(+) = coproporphyrinogen III + 4 CO2 [RHEA:19865]
  uroporphyrinogen I + 4 H(+) = coproporphyrinogen I + 4 CO2 [RHEA:31239]

Sub-pathway: protoporphyrin-IX from protoporphyrinogen-IX
Step 1 of 1: protoporphyrinogen oxidase (EC 1.3.3.4). Genes: ASPZODRAFT_69950 (A0A1L9SE15)
  protoporphyrinogen IX + 3 O2 = protoporphyrin IX + 3 H2O2 [RHEA:25576]

Not placed at a step:
Other members. Genes: ASPZODRAFT_154133 (A0A1L9SAK2), ASPZODRAFT_129566 (A0A1L9SPM6)
